Pathway: Nitrogen metabolism - Thioclava electrotropha
KEGG pathway tec00910
Organism: Thioclava electrotropha (Prokaryotes > Bacteria > Alphaproteobacteria > Thioclava)
Projected from a reference pathway through KEGG orthologs, so not all of it need apply to this organism.
Class: Metabolism > Energy metabolism

## Denitrification, nitrate => nitrogen (module M00529, partly present)
1. Nitrate <=> Nitrite. Nitrite + Acceptor + H2O <=> Nitrate + Reduced acceptor (R00798, EC 1.7.99.-). Catalysed by nitrate reductase / nitrite oxidoreductase, alpha subunit: AKL02_017615; nitrate reductase / nitrite oxidoreductase, beta subunit: narH (AKL02_017610); nitrate reductase gamma subunit: narI (AKL02_017600).
2. Nitrite => Nitric oxide. Nitric oxide + H2O + Ferricytochrome c <=> Nitrite + Ferrocytochrome c + H+ (R00783, EC 1.7.2.1). Catalysed by nitrite reductase (NO-forming): nirK (AKL02_019310). Alternatively: Nitric oxide + H2O + Oxidized azurin <=> Nitrite + Reduced azurin + H+ (R00785, EC 1.7.2.1). Catalysed by nitrite reductase (NO-forming): nirK.
3. Nitric oxide => Nitrous oxide. 2 Nitric oxide + 2 Ferrocytochrome c + 2 H+ <=> Nitrous oxide + 2 Ferricytochrome c + H2O (R00294, EC 1.7.2.5). Catalysed by nitric oxide reductase subunit C: AKL02_019330; nitric oxide reductase subunit B: AKL02_019335.
4. Nitrous oxide => Nitrogen. Reaction R02804. No gene is listed for this step.

## Further reactions
* Nitrate => Nitrite. Nitrate + Hydroquinone <=> Nitrite + Quinone + H2O (R09497, EC 1.7.5.1). Catalysed by nitrate reductase / nitrite oxidoreductase, alpha subunit: AKL02_017615; nitrate reductase / nitrite oxidoreductase, beta subunit: narH; nitrate reductase gamma subunit: narI.
* Ammonia => L-Glutamine. ATP + L-Glutamate + Ammonia <=> ADP + Orthophosphate + L-Glutamine (R00253, EC 6.3.1.2). Catalysed by glutamine synthetase: AKL02_000205, AKL02_004235, AKL02_005755, glnA (AKL02_011720), AKL02_016200.
* L-Glutamate <=> Ammonia. L-Glutamate + NADP+ + H2O <=> 2-Oxoglutarate + Ammonia + NADPH + H+ (R00248, EC 1.4.1.13, 1.4.1.4). Catalysed by glutamate dehydrogenase (NADP+): AKL02_004015; glutamate synthase (NADPH) large chain: gltB (AKL02_000075); glutamate synthase (NADPH) small chain: AKL02_000085.
* L-Glutamine => L-Glutamate. 2 L-Glutamate + NADP+ <=> L-Glutamine + 2-Oxoglutarate + NADPH + H+ (R00114, EC 1.4.1.13). Catalysed by glutamate synthase (NADPH) large chain: gltB; glutamate synthase (NADPH) small chain: AKL02_000085.
* CO2 => HCO3-. HCO3- + H+ <=> CO2 + H2O (R10092, EC 4.2.1.1). Catalysed by carbonic anhydrase: AKL02_014010, AKL02_017590.
* 2-Nitropropane => Nitrite. Ethylnitronate + Oxygen + Reduced FMN <=> Acetaldehyde + Nitrite + FMN + H2O (R00025, EC 1.13.12.16). Catalysed by nitronate monooxygenase: AKL02_017745.
* Nitrile => Ammonia. Nitrile + 2 H2O <=> Carboxylate + Ammonia (R00540, EC 3.5.5.1). Catalysed by nitrilase: AKL02_017480.
